L-methionine biosynthesis via salvage pathway in Ligilactobacillus hayakitensis DSM 18933 = JCM 14209

Class: Amino-acid biosynthesis. Proteins placed by automatic annotation (unreviewed entries).

Sub-pathway: S-methyl-5-thio-alpha-D-ribose 1-phosphate from S-methyl-5'-thioadenosine (hydrolase route)
Step 1 of 2: adenosylhomocysteine nucleosidase (EC 3.2.2.9). Genes: FC40_GL000862 (A0A0R1WN31)
  5'-deoxyadenosine + H2O = 5-deoxy-D-ribose + adenine [RHEA:29859]
